EMBL GEMs Patulibacter minatonensis DSM 18081: Lysine metabolism
Organism: Patulibacter minatonensis DSM 18081
6 reactions and 5 genes.
The model file names no subsystems; reactions are grouped by the subsystem or pathway that their identifiers have in BiGG, VMH, KEGG or MetaCyc, so a group may be only a fragment of its pathway.

1. Lysine oxygenase, EC 1.13.12.2
   L-Lysine + O2 -> CO2 + H+ + H2O + 5-Aminopentanamide  (cytosol)

2. APENTAMAH, EC 3.5.1.30
   H2O + 5-Aminopentanamide -> 5-Aminopentanoate + Ammonia  (cytosol)
   Genes: WP_026910684.1

3. 5-aminopentanoate:2-oxoglutarate aminotransferase, EC 2.6.1.48
   2-Oxoglutarate + 5-Aminopentanoate <-> L-Glutamate + 5-Oxopentanoate  (cytosol)

4. Glutarate-semialdehyde:NAD+ oxidoreductase, EC 1.2.1.20
   H2O + NAD+ + 5-Oxopentanoate -> 2 H+ + NADH + Glutarate  (cytosol)
   Genes: WP_026910419.1 or WP_026911012.1

5. Glutaryl-CoA synthetase, EC 6.2.1.6
   ATP + CoA + Glutarate -> ADP + Phosphate + Glutaryl-CoA  (cytosol)
   Genes: WP_026910139.1

6. Glutaryl-CoA dehydrogenase (citosol), EC 1.3.99.7
   FAD + H+ + Glutaryl-CoA -> Crotonoyl-CoA + CO2 + FADH2  (cytosol)
   Genes: WP_026910805.1

Genes: WP_026910684.1, WP_026910139.1, WP_026910805.1, WP_026910419.1, WP_026911012.1